Streptomycin biosynthesis - Methylosinus sporium
KEGG pathway mspr00521
Organism: Methylosinus sporium (Prokaryotes > Bacteria > Alphaproteobacteria > Methylosinus)
Projected from a reference pathway through KEGG orthologs, so not all of it need apply to this organism.
Only part of this genome's gene assignments is listed here.
Class: Metabolism > Biosynthesis of other secondary metabolites

[dTDP-L-Rha biosynthesis, Glc-1P => dTDP-L-Rha (module M00793, complete in this genome)]
(1) D-Glucose 1-phosphate => dTDP-glucose. Reaction R02328.
(2) dTDP-glucose => dTDP-4-oxo-6-deoxy-D-glucose. dTDP-glucose <=> dTDP-4-oxo-6-deoxy-D-glucose + H2O (R06513, EC 4.2.1.46). Catalysed by dTDP-glucose 4,6-dehydratase: rfbB (MSP5_001831).
(3) dTDP-4-oxo-6-deoxy-D-glucose <=> dTDP-4-dehydro-beta-L-rhamnose (R06514, EC 5.1.3.13). Catalysed by dTDP-4-dehydrorhamnose 3,5-epimerase: rfbC (MSP5_001832).
(4) dTDP-4-dehydro-beta-L-rhamnose => dTDP-L-rhamnose. dTDP-L-rhamnose + NADP+ <=> dTDP-4-dehydro-beta-L-rhamnose + NADPH + H+ (R02777, EC 1.1.1.133). Catalysed by dTDP-4-dehydrorhamnose reductase: rfbD (MSP5_001833).

[Modules complete in this genome]
  dTDP-L-Rha biosynthesis, Glc-1P => dTDP-L-Rha (M00793)
